2,3-cis-flavanols biosynthesis

Organism: Zea mays HP301
Source: MaizeGDB_E2P2_HP301 E2P2 pathway table (computationally predicted pathway/genome database)

Reaction steps:
1. (-)-epigallocatechin + 2 NADP+ => delphinidin + 2 NADPH + 3 H+ (EC 1.3.1.77; RXN-9723)
   no enzyme is linked to this step in the database
2. (-)-epiafzelechin + 2 NADP+ => 3 H+ + pelargonidin + 2 NADPH (EC 1.3.1.77; RXN-9724)
   no enzyme is linked to this step in the database
3. (-)-epicatechin + 2 NADP+ => cyanidin + 2 NADPH + 3 H+ (EC 1.3.1.77; RXN-9725)
   enzyme: anthocyanidin reductase [(2R,3R)-flavan-3-ol-forming], encoded by Zm00027ab331460

Genes (1): Zm00027ab331460

Identifier: PWY-6035
Synonyms: 2,3-cis-flavan-3-ols biosynthesis
Pathway class: Flavonol Biosynthesis; Metabolic Clusters
Linked pathways: pelargonidin -> anthocyanin biosynthesis; cyanidin -> anthocyanin biosynthesis
Evidence in the reference record: experimental
References: PMID 12532018

Summary (from the reference record of this pathway):
Flavonoids are highly diverse class of plant plant polyphenols (with about 9000 compounds have been identified so far [PMID 16137727] that impart much of the color and flavor of fruits and vegetables. They exhibit a wide range of biological functions in higher plants such as UV protection, flower coloration, and antimicrobial a activity [PMID 11130659]. They also exhibit antioxidant and anticancer properties [PMID 12224601] [PMID 18645020]. The flavan-3-ol also referred to as flavanols represent a classs of flavonoids. They are the building blocks of condensed tannins. They exhibit numerous potentially beneficial medicinal properties. They show antioxidant and free radical scavenging [PMID 14733505], anticarcinogenic [PMID 11448533] and cardioprotective properties. It has recently been shown that epicatechin present in dark chocolate has potential to promote cardiovascular health in humans Flavan-3-ols exist in two sterioisofoms namely 2,3-trans-flavan-3-ols and 2,3-cis-flavan-3-ols. Anthocyanidin reductase converts anthocyanidins to their corresponding 2,3-cis-flavan-3-ols.
